Organism: Mucilaginibacter mali. Proteins placed by automatic annotation (unreviewed entries).

Sub-pathway: pyridoxine 5'-phosphate from D-erythrose 4-phosphate
Step 3 of 5: phosphoserine transaminase (EC 2.6.1.52). Genes: serC (HQ865_09975, A0A7D4Q7K0)
  O-phospho-L-serine + 2-oxoglutarate = 3-phosphooxypyruvate + L-glutamate [RHEA:14329]
  4-(phosphooxy)-L-threonine + 2-oxoglutarate = (R)-3-hydroxy-2-oxo-4-phosphooxybutanoate + L-glutamate [RHEA:16573]
Step 5 of 5: pyridoxine 5'-phosphate synthase (EC 2.6.99.2). Genes: pdxJ (HQ865_22385, A0A7D4QB53)
  3-amino-2-oxopropyl phosphate + 1-deoxy-D-xylulose 5-phosphate = pyridoxine 5'-phosphate + phosphate + 2 H2O + H(+) [RHEA:15265]

Pathway: pyridoxine 5'-phosphate biosynthesis (cofactor biosynthesis) in Mucilaginibacter mali.
